Phenylalanine, tyrosine and tryptophan biosynthesis in Photobacterium phosphoreum
Subsystem of Photobacterium_phosphoreum_S22_bc18__testmultiplegenomes.RAST.fbamodel (TheMEMOLab/SalmonMicrobialGenomeAtlas_SMGA), a genome-scale metabolic model of Photobacterium phosphoreum. It holds 19 reactions and 17 genes.
The model file names no subsystems; reactions are grouped by the subsystem or pathway that their identifiers have in BiGG, VMH, KEGG or MetaCyc, so a group may be only a fragment of its pathway.

1. ATP:shikimate 3-phosphotransferase, EC 2.7.1.71
   ATP + Shikimate -> ADP + H+ + 3-phosphoshikimate  (cytosol_0)
   Genes: Photobacterium_phosphoreum_S22_bc18__testmultiplegenomes.RAST.CDS.2371

2. Phosphoenolpyruvate 3 phosphoshikimate 5 O 1 carboxyvinyl transferase, EC 2.5.1.19
   Phosphoenolpyruvate + 3-phosphoshikimate <-> Phosphate + 5-O--1-Carboxyvinyl-3-phosphoshikimate  (cytosol_0)
   Genes: Photobacterium_phosphoreum_S22_bc18__testmultiplegenomes.RAST.CDS.2067 or Photobacterium_phosphoreum_S22_bc18__testmultiplegenomes.RAST.CDS.587

3. 5 O 1 Carboxyvinyl 3 phosphoshikimate phosphate lyase chorismate forming, EC 4.2.3.5
   5-O--1-Carboxyvinyl-3-phosphoshikimate -> Phosphate + Chorismate  (cytosol_0)
   Genes: Photobacterium_phosphoreum_S22_bc18__testmultiplegenomes.RAST.CDS.1869

4. Chorismate pyruvate-lyase (amino-accepting), EC 4.1.3.27
   L-Glutamine + Chorismate -> Pyruvate + L-Glutamate + H+ + Anthranilate  (cytosol_0)
   Genes: Photobacterium_phosphoreum_S22_bc18__testmultiplegenomes.RAST.CDS.552 and Photobacterium_phosphoreum_S22_bc18__testmultiplegenomes.RAST.CDS.551

5. N 5 Phospho D ribosylanthranilate pyrophosphate phosphoribosyl transferase, EC 2.4.2.18
   Anthranilate + PRPP -> PPi + H+ + N-5-phosphoribosyl-anthranilate  (cytosol_0)
   Genes: Photobacterium_phosphoreum_S22_bc18__testmultiplegenomes.RAST.CDS.550

6. N-(5-Phospho-beta-D-ribosyl)anthranilate ketol-isomerase, EC 5.3.1.24
   N-5-phosphoribosyl-anthranilate <-> 1-(2-carboxyphenylamino)-1-deoxyribulose 5-phosphate  (cytosol_0)
   Genes: Photobacterium_phosphoreum_S22_bc18__testmultiplegenomes.RAST.CDS.549

7. 1 2 Carboxyphenylamino 1 deoxy D ribulose 5 phosphate carboxy lyasecyclizing, EC 4.1.1.48
   H+ + 1-(2-carboxyphenylamino)-1-deoxyribulose 5-phosphate -> H2O + CO2 + Indoleglycerol phosphate  (cytosol_0)
   Genes: Photobacterium_phosphoreum_S22_bc18__testmultiplegenomes.RAST.CDS.549

8. 1S 2R 1 C indol 3 ylglycerol 3 phosphate D glyceraldehyde 3 phosphate lyase, EC 4.1.2.8, 4.2.1.20
   Indoleglycerol phosphate <-> Glyceraldehyde3-phosphate + indol  (cytosol_0)
   Genes: Photobacterium_phosphoreum_S22_bc18__testmultiplegenomes.RAST.CDS.547 and Photobacterium_phosphoreum_S22_bc18__testmultiplegenomes.RAST.CDS.548

9. L serine hydro lyase adding indole L tryptophan forming, EC 4.2.1.122, 4.2.1.20
   L-Serine + indol -> H2O + L-Tryptophan  (cytosol_0)
   Genes: Photobacterium_phosphoreum_S22_bc18__testmultiplegenomes.RAST.CDS.548 and Photobacterium_phosphoreum_S22_bc18__testmultiplegenomes.RAST.CDS.547

10. Chorismate pyruvatemutase, EC 5.4.99.5
   Chorismate -> Prephenate  (cytosol_0)
   Genes: (Photobacterium_phosphoreum_S22_bc18__testmultiplegenomes.RAST.CDS.2066 or Photobacterium_phosphoreum_S22_bc18__testmultiplegenomes.RAST.CDS.2067) or Photobacterium_phosphoreum_S22_bc18__testmultiplegenomes.RAST.CDS.2066

11. Prephenate:NAD+ oxidoreductase(decarboxylating), EC 1.3.1.12
   NAD + Prephenate -> NADH + CO2 + p-hydroxyphenylpyruvate  (cytosol_0)
   Genes: Photobacterium_phosphoreum_S22_bc18__testmultiplegenomes.RAST.CDS.2067 or Photobacterium_phosphoreum_S22_bc18__testmultiplegenomes.RAST.CDS.587

12. Prephenate:NADP+ oxidoreductase(decarboxylating), EC 1.3.1.13
   NADP + Prephenate -> NADPH + CO2 + p-hydroxyphenylpyruvate  (cytosol_0)
   Genes: Photobacterium_phosphoreum_S22_bc18__testmultiplegenomes.RAST.CDS.2067

13. prephenate hydro lyase decarboxylating phenylpyruvate forming, EC 4.2.1.51, 4.2.1.91
   H+ + Prephenate -> H2O + CO2 + Phenylpyruvate  (cytosol_0)
   Genes: (Photobacterium_phosphoreum_S22_bc18__testmultiplegenomes.RAST.CDS.2067 or Photobacterium_phosphoreum_S22_bc18__testmultiplegenomes.RAST.CDS.2066) or Photobacterium_phosphoreum_S22_bc18__testmultiplegenomes.RAST.CDS.2066

14. chorismate pyruvate lyase amino accepting anthranilate forming, EC 4.1.3.27
   NH3 + Chorismate -> H2O + Pyruvate + H+ + Anthranilate  (cytosol_0)
   Genes: Photobacterium_phosphoreum_S22_bc18__testmultiplegenomes.RAST.CDS.551 and Photobacterium_phosphoreum_S22_bc18__testmultiplegenomes.RAST.CDS.552

15. Shikimate NADP plus 3 oxidoreductase, EC 1.1.1.25, 1.1.1.282
   NADP + Shikimate <-> NADPH + H+ + 3-Dehydroshikimate  (cytosol_0)
   Genes: Photobacterium_phosphoreum_S22_bc18__testmultiplegenomes.RAST.CDS.2641

16. Phosphoenolpyruvate D erythrose 4 phosphate C 1 carboxyvinyltransferase phosphate hydrolysing 2 carboxy 2 oxoethyl forming, EC 2.5.1.54, 4.1.2.15
   H2O + Phosphoenolpyruvate + D-Erythrose4-phosphate -> Phosphate + DAHP  (cytosol_0)
   Genes: Photobacterium_phosphoreum_S22_bc18__testmultiplegenomes.RAST.CDS.3834 or Photobacterium_phosphoreum_S22_bc18__testmultiplegenomes.RAST.CDS.2068 or Photobacterium_phosphoreum_S22_bc18__testmultiplegenomes.RAST.CDS.849

17. 2 Dehydro 3 deoxy D arabino heptonate 7 phosphate phosphate lyase cyclyzing, EC 4.2.3.4
   DAHP -> Phosphate + 5-Dehydroquinate  (cytosol_0)
   Genes: Photobacterium_phosphoreum_S22_bc18__testmultiplegenomes.RAST.CDS.2370

18. 3-Dehydroquinate hydro-lyase, EC 4.2.1.10
   5-Dehydroquinate -> H2O + 3-Dehydroshikimate  (cytosol_0)
   Genes: Photobacterium_phosphoreum_S22_bc18__testmultiplegenomes.RAST.CDS.2776

19. L-arogenate:NAD+ oxidoreductase, EC 1.3.1.43, 1.3.1.79
   NAD + Pretyrosine -> NADH + CO2 + L-Tyrosine  (cytosol_0)
   Genes: Photobacterium_phosphoreum_S22_bc18__testmultiplegenomes.RAST.CDS.2067

Genes: Photobacterium_phosphoreum_S22_bc18__testmultiplegenomes.RAST.CDS.547, Photobacterium_phosphoreum_S22_bc18__testmultiplegenomes.RAST.CDS.548, Photobacterium_phosphoreum_S22_bc18__testmultiplegenomes.RAST.CDS.2371, Photobacterium_phosphoreum_S22_bc18__testmultiplegenomes.RAST.CDS.2067, Photobacterium_phosphoreum_S22_bc18__testmultiplegenomes.RAST.CDS.587, Photobacterium_phosphoreum_S22_bc18__testmultiplegenomes.RAST.CDS.2370, Photobacterium_phosphoreum_S22_bc18__testmultiplegenomes.RAST.CDS.552, Photobacterium_phosphoreum_S22_bc18__testmultiplegenomes.RAST.CDS.551, Photobacterium_phosphoreum_S22_bc18__testmultiplegenomes.RAST.CDS.2066, Photobacterium_phosphoreum_S22_bc18__testmultiplegenomes.RAST.CDS.2641, Photobacterium_phosphoreum_S22_bc18__testmultiplegenomes.RAST.CDS.1869, Photobacterium_phosphoreum_S22_bc18__testmultiplegenomes.RAST.CDS.549, Photobacterium_phosphoreum_S22_bc18__testmultiplegenomes.RAST.CDS.550, Photobacterium_phosphoreum_S22_bc18__testmultiplegenomes.RAST.CDS.2776, Photobacterium_phosphoreum_S22_bc18__testmultiplegenomes.RAST.CDS.3834, Photobacterium_phosphoreum_S22_bc18__testmultiplegenomes.RAST.CDS.2068, Photobacterium_phosphoreum_S22_bc18__testmultiplegenomes.RAST.CDS.849